Organism: Fragaria vesca
Source: MapMan bin assignment (PLAZA 5.0)

Genes assigned to this bin (1):
- FvH4_7g04270

MapMan bin: Cell cycle organisation > cytokinesis > cell-plate formation > SNARE cell-plate vesicle fusion complex > Qa-SNARE component KNOLLE
Identifier: 13.4.2.3.1
Parent bin: Cell cycle organisation > cytokinesis > cell-plate formation > SNARE cell-plate vesicle fusion complex
